A KEGG organism pathway
Organism: Deinococcus ficus (Prokaryotes > Bacteria > Deinococcota > Deinococcus)
The steps and any description are KEGG's general ones. This genome's genes are matched to them by orthology.

[Reactions]
  Chloroacetaldehyde => Chloroacetic acid. Chloroacetaldehyde + NAD+ + H2O <=> Chloroacetic acid + NADH + H+ (R05286, EC 1.2.1.3). Catalysed by aldehyde dehydrogenase (NAD+): DFI_01415.
  trans-3-Chloro-2-propene-1-ol => trans-3-Chloroallyl aldehyde. trans-3-Chloro-2-propene-1-ol + NAD+ <=> trans-3-Chloroallyl aldehyde + NADH + H+ (R05233, EC 1.1.1.1). Catalysed by alcohol dehydrogenase, propanol-preferring: DFI_14370.
  trans-3-Chloroallyl aldehyde => trans-3-Chloroacrylic acid. trans-3-Chloroallyl aldehyde + H2O <=> trans-3-Chloroacrylic acid + 2 H+ (R05237, EC 1.2.1.3). Catalysed by aldehyde dehydrogenase (NAD+): DFI_01415.
  cis-3-Chloro-2-propene-1-ol => cis-3-Chloroallyl aldehyde. cis-3-Chloro-2-propene-1-ol + NAD+ <=> cis-3-Chloroallyl aldehyde + NADH + H+ (R05234, EC 1.1.1.1). Catalysed by alcohol dehydrogenase, propanol-preferring: DFI_14370.
  cis-3-Chloroallyl aldehyde => cis-3-Chloroacrylic acid. cis-3-Chloroallyl aldehyde + H2O <=> cis-3-Chloroacrylic acid + 2 H+ (R05238, EC 1.2.1.3). Catalysed by aldehyde dehydrogenase (NAD+): DFI_01415.

This pathway is Chloroalkane and chloroalkene degradation - Deinococcus ficus.
KEGG pathway dfc00625
Class: Metabolism > Xenobiotics biodegradation and metabolism
